AMP biosynthesis via de novo pathway in Chitinophaga silvatica

Class: Purine metabolism. Proteins placed by automatic annotation (unreviewed entries).

Sub-pathway: AMP from IMP
Step 1 of 2: adenylosuccinate synthase (EC 6.3.4.4). Genes: purA (DVR12_04575, A0A3E1YDB6)
  IMP + L-aspartate + GTP = N(6)-(1,2-dicarboxyethyl)-AMP + GDP + phosphate + 2 H(+) [RHEA:15753]
Step 2 of 2: adenylosuccinate lyase (EC 4.3.2.2). Genes: DVR12_24900 (A0A3E1Y3C9)
  N(6)-(1,2-dicarboxyethyl)-AMP = fumarate + AMP [RHEA:16853]
  (2S)-2-[5-amino-1-(5-phospho-beta-D-ribosyl)imidazole-4-carboxamido]succinate = 5-amino-1-(5-phospho-beta-D-ribosyl)imidazole-4-carboxamide + fumarate [RHEA:23920]
